beta-Alanine metabolism - Jiella pelagia
KEGG pathway jie00410
Organism: Jiella pelagia (Prokaryotes > Bacteria > Alphaproteobacteria > Jiella)
The steps and any description are KEGG's general ones. This genome's genes are matched to them by orthology.
Class: Metabolism > Metabolism of other amino acids

[Reactions]
* Propenoyl-CoA <=> 3-Hydroxypropionyl-CoA. 3-Hydroxypropionyl-CoA <=> Propenoyl-CoA + H2O (R03045, EC 4.2.1.17). Catalysed by enoyl-CoA hydratase: OH818_16200; 3-hydroxyacyl-CoA dehydrogenase / enoyl-CoA hydratase / 3-hydroxybutyryl-CoA epimerase: OH818_16295, OH818_20560.
* 3-Oxopropanoate => Acetyl-CoA. 3-Oxopropanoate + CoA + NAD+ <=> Acetyl-CoA + CO2 + NADH + H+ (R00705, EC 1.2.1.18, 1.2.1.27). Catalysed by malonate-semialdehyde dehydrogenase (acetylating) / methylmalonate-semialdehyde dehydrogenase: OH818_18280.
* 3-Oxopropanoate => Acetyl-CoA. 3-Oxopropanoate + CoA + NADP+ <=> Acetyl-CoA + CO2 + NADPH + H+ (R00706, EC 1.2.1.18). Catalysed by malonate-semialdehyde dehydrogenase (acetylating) / methylmalonate-semialdehyde dehydrogenase: OH818_18280.
* beta-Alanine => Pantothenate. ATP + (R)-Pantoate + beta-Alanine <=> AMP + Diphosphate + Pantothenate (R02473, EC 6.3.2.1). Catalysed by pantoate--beta-alanine ligase: panC (OH818_06780).
* Malonyl-CoA => Acetyl-CoA. Malonyl-CoA <=> Acetyl-CoA + CO2 (R00233, EC 4.1.1.9). Catalysed by malonyl-CoA decarboxylase: OH818_22370.
* 5,6-Dihydrouracil <=> Uracil. 5,6-Dihydrouracil + NAD+ <=> Uracil + NADH + H+ (R00977, EC 1.3.1.1). Catalysed by dihydropyrimidine dehydrogenase (NAD+) subunit PreT: OH818_12850; dihydropyrimidine dehydrogenase (NAD+) subunit PreA: preA (OH818_12870).
* 5,6-Dihydrouracil <=> 3-Ureidopropionate. 5,6-Dihydrouracil + H2O <=> 3-Ureidopropionate (R02269, EC 3.5.2.2). Catalysed by dihydropyrimidinase: hydA (OH818_15805), hydA (OH818_20460).
* 3-Aminopropanal => beta-Alanine. 3-Aminopropanal + NAD+ + H2O <=> beta-Alanine + NADH + H+ (R00904, EC 1.2.1.3). Catalysed by aldehyde dehydrogenase (NAD+): OH818_06070, OH818_14595, OH818_24870.
* 4-Aminobutyraldehyde => 4-Aminobutanoate. 4-Aminobutyraldehyde + NAD+ + H2O <=> 4-Aminobutanoate + NADH + H+ (R02549, EC 1.2.1.3). Catalysed by aldehyde dehydrogenase (NAD+): OH818_06070, OH818_14595, OH818_24870.
* 1,3-Diaminopropane => 3-Aminopropanal. 1,3-Diaminopropane + Oxygen + H2O <=> 3-Aminopropanal + Ammonia + Hydrogen peroxide (R03139, EC 1.4.3.21). Catalysed by primary-amine oxidase: OH818_08500.

[Compounds on the reference map, across all species]
Acetyl-CoA; L-Aspartate; Malonyl-CoA; beta-Alanine; Propanoyl-CoA; Uracil; L-Histidine; 3-Oxopropanoate; Spermidine; 4-Aminobutanoate; Malonate; Carnosine; 5,6-Dihydrouracil; 4-Aminobutyraldehyde; Spermine; Propynoate; Pantothenate; Propenoyl-CoA; 1,3-Diaminopropane; 3-Hydroxypropanoate; N-Acetyl-beta-alanine; beta-Alanyl-N(pi)-methyl-L-histidine; beta-Alanyl-CoA; 3-Ureidopropionate; D-4'-Phosphopantothenate; Quinolinate; beta-Alanyl-L-arginine; beta-Alanyl-L-lysine; 3-Aminopropanal; 3-Hydroxypropionyl-CoA; beta-Nitropropanoate; 3-Aminopropiononitrile

[Related pathways]
* Fatty acid biosynthesis; Pyrimidine metabolism; Alanine, aspartate and glutamate metabolism; Arginine and proline metabolism; Cyanoamino acid metabolism; Propanoate metabolism; Pantothenate and CoA biosynthesis
